LPS lipid A biosynthesis in Prosthecobacter debontii

Class: Bacterial outer membrane biogenesis. Proteins placed by automatic annotation (unreviewed entries).

Member: UDP-3-O-(3-hydroxymyristoyl)glucosamine N-acyltransferase (EC 2.3.1.191). Genes: lpxD (SAMN02745166_03839, A0A1T4YP34), lpxD (SAMN02745166_03955, A0A1T4YS34)
  a UDP-3-O-[(3R)-3-hydroxyacyl]-alpha-D-glucosamine + a (3R)-hydroxyacyl-[ACP] = a UDP-2-N,3-O-bis[(3R)-3-hydroxyacyl]-alpha-D-glucosamine + holo-[ACP] + H(+) [RHEA:53836]
